Organism: Volucribacter psittacicida. Proteins placed by automatic annotation (unreviewed entries).

Sub-pathway: S-adenosyl-L-methionine from L-methionine
Step 1 of 1: methionine adenosyltransferase (EC 2.5.1.6). Genes: metK (EV694_0866, A0A4R1FW85)
  L-methionine + ATP + H2O = S-adenosyl-L-methionine + phosphate + diphosphate [RHEA:21080]

Pathway: S-adenosyl-L-methionine biosynthesis (amino-acid biosynthesis) in Volucribacter psittacicida.
